Type IVB secretion/DNA transfer system in Bradyrhizobium japonicum USDA 6

Genome GCF_000284375.1 (Alphaproteobacteria); 2 of 7 orthologous groups present.

- DotF, Type IVB secretion/DNA transfer system protein DotF/IcmG (COG6037): BJ6T_RS12320 (WP_014492692.1, 310 aa)
- DotG, Type IVB secretion/DNA transfer system protein DotG/IcmE, contains pentapeptide repeats (COG1357): BJ6T_RS16775 (WP_043900206.1, 265 aa), BJ6T_RS34160 (WP_014497151.1, 672 aa), BJ6T_RS38245 (WP_011084657.1, 493 aa)
Not found in this genome: DotC (COG6034), DotD (COG6035), DotE (COG6036), DotH (COG6038), DotN (COG6039)
